Organism: Deinococcus ficus. Proteins placed by automatic annotation (unreviewed entries).

Sub-pathway: L-valine from pyruvate
Step 1 of 4: acetolactate synthase (EC 2.2.1.6). Genes: DFI_08390 (A0A221SWJ1), DFI_08385 (A0A221SWJ7)
  2 pyruvate + H(+) = (2S)-2-acetolactate + CO2 [RHEA:25249]
Step 2 of 4: ketol-acid reductoisomerase (NADP(+)) (EC 1.1.1.86); ketol-acid reductoisomerase [NAD(P)(+)] (EC 1.1.1.383). Genes: ilvC (DFI_08395, A0A221SWI5)
  (2R)-2,3-dihydroxy-3-methylbutanoate + NADP(+) = (2S)-2-acetolactate + NADPH + H(+) [RHEA:22068]
  (2R,3R)-2,3-dihydroxy-3-methylpentanoate + NADP(+) = (S)-2-ethyl-2-hydroxy-3-oxobutanoate + NADPH + H(+) [RHEA:13493]
Step 3 of 4: dihydroxy-acid dehydratase (EC 4.2.1.9). Genes: ilvD (DFI_07450, A0A221SW31)
  (2R,3R)-2,3-dihydroxy-3-methylpentanoate = (S)-3-methyl-2-oxopentanoate + H2O [RHEA:27694]
  (2R)-2,3-dihydroxy-3-methylbutanoate = 3-methyl-2-oxobutanoate + H2O [RHEA:24809]
Step 4 of 4: branched-chain-amino-acid transaminase (EC 2.6.1.42). Genes: DFI_07960 (A0A221SWA9)
  L-isoleucine + 2-oxoglutarate = (S)-3-methyl-2-oxopentanoate + L-glutamate [RHEA:24801]
  L-valine + 2-oxoglutarate = 3-methyl-2-oxobutanoate + L-glutamate [RHEA:24813]
  L-leucine + 2-oxoglutarate = 4-methyl-2-oxopentanoate + L-glutamate [RHEA:18321]

Pathway: L-valine biosynthesis (amino-acid biosynthesis) in Deinococcus ficus.
